Tetrahydrofolate biosynthesis in Oceaniferula marina

Class: Cofactor biosynthesis. Proteins placed by automatic annotation (unreviewed entries).

Sub-pathway: 7,8-dihydrofolate from 2-amino-4-hydroxy-6-hydroxymethyl-7,8-dihydropteridine diphosphate and 4-aminobenzoate
Step 1 of 2: dihydropteroate synthase (EC 2.5.1.15). Genes: folP (HW115_11930, A0A851GFM2)
  (7,8-dihydropterin-6-yl)methyl diphosphate + 4-aminobenzoate = 7,8-dihydropteroate + diphosphate [RHEA:19949]

Sub-pathway: 5,6,7,8-tetrahydrofolate from 7,8-dihydrofolate
Step 1 of 1: dihydrofolate reductase (EC 1.5.1.3). Genes: HW115_03425 (A0A851GB52)
  (6S)-5,6,7,8-tetrahydrofolate + NADP(+) = 7,8-dihydrofolate + NADPH + H(+) [RHEA:15009]

Not placed at a step:
Other members. Genes: folK (HW115_03405, A0A851GCI0)
